Pathway: Plant-pathogen interaction - Apium graveolens (celery)
KEGG pathway agrv04626
Organism: Apium graveolens (celery) (Eukaryotes > Plants > Eudicots > Parsley family)
The steps and any description are KEGG's general ones. This genome's genes are matched to them by orthology.
Only part of this genome's gene assignments is listed here.
Class: Organismal Systems > Environmental adaptation

Plants lack animal-like adaptive immunity mechanisms, and therefore have evolved a specific system with multiple layers against invading pathogens. The primary response includes the perception of pathogens by cell-surface pattern-recognition receptors (PRRs) and is referred to as PAMP-triggered immunity (PTI). Activation of FLS2 and EFR triggers MAPK signaling pathway that activates defense genes for antimictobial compounds. The increase in the cytosolic Ca2+ concentration is also a regulator for production of reactive oxygen species and localized programmed cell death/hypersensitive response. The secondary response is called effector-triggered immunity (ETI). Pathogens can acquire the ability to suppress PTI by directly injecting effector proteins into the plant cell through secretion systems. In addition, pathogens can manipulate plant hormone signaling pathways to evade host immune responses using coronatine toxin. Some plants possess specific intracellular surveillance proteins (R proteins) to monitor the presence of pathogen virulence proteins. This ETI occurs with localized programmed cell death to arrest pathogen growth, resulting in cultivar-specific disease resistance.

Interactions and regulation (reference wiring, genes placed by orthology)
Key: -> activation, -| inhibition, => induced expression, =| repressed expression, --- binding, -+- dissociation, ..> indirect effect, -/- lost interaction, ... state change.
Calcium cation -> 141718308 [CALM] group (141718308 [CALM], 141672383 [CML], 141690388 [CML], 141700090 [CML], 141712514 [CML], 141717904 [CML]); 141704854 [RBOH]
Calcium cation -> 141707334 [MPK3]/141677066 [MPK6] (indirect effect)
141707334 [MPK3]/141677066 [MPK6] -> 141670998 [WRKY29]/141686685 [WRKY29] (indirect effect)
141712804 [MEKK1] -> 141688834 [MAP2K1]; 141684015 [MKK4_5] (phosphorylation)
141684015 [MKK4_5] -> 141707334 [MPK3]/141677066 [MPK6] (phosphorylation)
141688834 [MAP2K1] -> 141707334 [MPK3]/141677066 [MPK6] (indirect effect)

Genes
141718308: putative calcium-binding protein CML46 [K02183]
141688834: mitogen-activated protein kinase kinase 1 [K04368; EC 2.7.12.2]
141672404: putative cyclic nucleotide-gated ion channel 20, chloroplastic isoform X1 [K05391]
141676609: cyclic nucleotide-gated ion channel 2-like [K05391]
141683860: putative cyclic nucleotide-gated ion channel 14 [K05391]
141687542: cyclic nucleotide-gated ion channel 18 [K05391]
141708269: cyclic nucleotide-gated ion channel 1-like [K05391]
141712472: putative cyclic nucleotide-gated ion channel 5 [K05391]
141713195: LOW QUALITY PROTEIN: putative cyclic nucleotide-gated ion channel 20, chloroplastic [K05391]
141720643: protein CNGC15b-like [K05391]
141673758: heat shock protein 90-5, chloroplastic [K09487]
141697124: heat shock protein 90-6, mitochondrial-like [K09487]
141713450: endoplasmin homolog [K09487]
141708243: protein SGT1 homolog [K12795]
141684015: mitogen-activated protein kinase kinase 4/5 [K13413; EC 2.7.12.2]
141712804: mitogen-activated protein kinase kinase kinase 1-like isoform X1 [K13414; EC 2.7.11.25]
141689921: putative WRKY transcription factor 33 [K13424]
141670998: WRKY transcription factor 22-like [K13426]
141686685: WRKY transcription factor 22-like [K13426]
141677893: serine/threonine-protein kinase PBS1-like [K13430; EC 2.7.11.1]
141704854: respiratory burst oxidase homolog protein C-like [K13447; EC 1.6.3.-, 1.11.1.-]
141672383: putative calcium-binding protein CML11 [K13448]
141690388: putative calcium-binding protein CML35 [K13448]
141700090: calcium-binding allergen Ole e 8-like [K13448]
141712514: calcium-binding protein CBP-like [K13448]
141717904: uncharacterized protein LOC141717904 [K13448]
141676752: RPM1-interacting protein 4-like isoform X1 [K13456]
141689001: uncharacterized protein LOC141689001 [K13456]
141719322: RPM1-interacting protein 4-like [K13456]
141693113: disease resistance protein [K13458]
141677066: mitogen-activated protein kinase 6 [K14512; EC 2.7.11.24]
141663722: 3-ketoacyl-CoA synthase 12-like [K15397; EC 2.3.1.199]
141667080: 3-ketoacyl-CoA synthase 11-like [K15397; EC 2.3.1.199]
141667586: 3-ketoacyl-CoA synthase 6-like [K15397; EC 2.3.1.199]
141723483: 3-ketoacyl-CoA synthase 6 [K15397; EC 2.3.1.199]
141678249: Delta3-Delta2-enoyl-CoA isomerase [K18880; EC 5.3.3.8]
141707334: mitogen-activated protein kinase 3-like [K20536; EC 2.7.11.24]
